Organism: Beta vulgaris
Source: MapMan bin assignment (PLAZA 5.0)

Genes assigned to this bin (1):
- EL10Ac3g05147

MapMan bin: Protein biosynthesis > ribosome biogenesis > large ribosomal subunit (LSU) > LSU proteome > component RPL9
Identifier: 17.1.2.1.8
Parent bin: Protein biosynthesis > ribosome biogenesis > large ribosomal subunit (LSU) > LSU proteome
